A KEGG organism pathway
Organism: Pseudodesulfovibrio methanolicus (Prokaryotes > Bacteria > Thermodesulfobacteriota > Pseudodesulfovibrio)
Derived from the reference map by orthology, which does not show that the pathway is active here.
Only part of this genome's gene assignments is listed here.

[Reactions]
  Succinate <=> Fumarate. Quinone + Succinate <=> Hydroquinone + Fumarate (R02164, EC 1.3.5.1). Catalysed by succinate dehydrogenase flavoprotein subunit: V8V93_05995.
  Fumarate <=> (S)-Malate. (S)-Malate <=> Fumarate + H2O (R01082, EC 4.2.1.2). Catalysed by fumarate hydratase subunit alpha: V8V93_14005; fumarate hydratase subunit beta: V8V93_14000.
  Acetyl-CoA => Pyruvate. 2 Reduced ferredoxin + Acetyl-CoA + CO2 + 2 H+ <=> 2 Oxidized ferredoxin + Pyruvate + CoA (R01196, EC 1.2.7.1). Catalysed by pyruvate ferredoxin oxidoreductase delta subunit: V8V93_07195; 2-oxoisovalerate/pyruvate ferredoxin oxidoreductase gamma subunit: V8V93_07190; pyruvate-ferredoxin/flavodoxin oxidoreductase: nifJ (V8V93_05920), nifJ (V8V93_13025), nifJ (V8V93_15075).
  Acetyl-CoA => Pyruvate. Pyruvate + CoA + Oxidized flavodoxin <=> Acetyl-CoA + CO2 + Reduced flavodoxin (R10866, EC 1.2.8.1). Catalysed by pyruvate-ferredoxin/flavodoxin oxidoreductase: nifJ.
  Pyruvate => Phosphoenolpyruvate. ATP + Pyruvate + H2O <=> AMP + Phosphoenolpyruvate + Orthophosphate (R00199, EC 2.7.9.2). Catalysed by pyruvate, water dikinase: V8V93_11435.
  Succinate => Succinyl-CoA. ATP + Succinate + CoA <=> ADP + Orthophosphate + Succinyl-CoA (R00405, EC 6.2.1.5). Catalysed by succinyl-CoA synthetase alpha subunit: sucD (V8V93_11405).
  2-Oxoglutarate => Isocitrate. Isocitrate + NADP+ <=> 2-Oxoglutarate + CO2 + NADPH + H+ (R00267, EC 1.1.1.42). Catalysed by isocitrate dehydrogenase: icd (V8V93_08255).
  10-Formyltetrahydrofolate => 5,10-Methenyltetrahydrofolate. 5,10-Methenyltetrahydrofolate + H2O <=> 10-Formyltetrahydrofolate + H+ (R01655, EC 3.5.4.9). Catalysed by methylenetetrahydrofolate dehydrogenase (NADP+) / methenyltetrahydrofolate cyclohydrolase: folD (V8V93_03455).
  5,10-Methenyltetrahydrofolate => 5,10-Methylenetetrahydrofolate. 5,10-Methylenetetrahydrofolate + NADP+ <=> 5,10-Methenyltetrahydrofolate + NADPH (R01220, EC 1.5.1.5). Catalysed by methylenetetrahydrofolate dehydrogenase (NADP+) / methenyltetrahydrofolate cyclohydrolase: folD.
  Acetyl-CoA <=> Acetyl phosphate. Acetyl-CoA + Orthophosphate <=> CoA + Acetyl phosphate (R00230, EC 2.3.1.8). Catalysed by phosphate acetyltransferase: pta (V8V93_05930), pta (V8V93_15095).

This pathway is Carbon fixation pathways in prokaryotes - Pseudodesulfovibrio methanolicus.
KEGG pathway pmen00720
Class: Metabolism > Energy metabolism

[Modules complete in this genome]
  Phosphate acetyltransferase-acetate kinase pathway, acetyl-CoA => acetate (M00579)
